Lysine biosynthesis - Porphyromonas gingivalis TDC60
KEGG pathway pgt00300
Organism: Porphyromonas gingivalis TDC60 (Prokaryotes > Bacteria > Bacteroidota > Porphyromonas)
The steps and any description are KEGG's general ones. This genome's genes are matched to them by orthology.
Class: Metabolism > Amino acid metabolism

[Lysine biosynthesis, DAP dehydrogenase pathway, aspartate => lysine (module M00526, complete in this genome)]
(1) L-Aspartate => 4-Phospho-L-aspartate. ATP + L-Aspartate <=> ADP + 4-Phospho-L-aspartate (R00480, EC 2.7.2.4). Catalysed by aspartate kinase: lysC (PGTDC60_0050).
(2) 4-Phospho-L-aspartate => L-Aspartate 4-semialdehyde. L-Aspartate 4-semialdehyde + Orthophosphate + NADP+ <=> 4-Phospho-L-aspartate + NADPH + H+ (R02291, EC 1.2.1.11). Catalysed by aspartate-semialdehyde dehydrogenase: asd (PGTDC60_1695).
(3) L-Aspartate 4-semialdehyde => (2S,4S)-4-Hydroxy-2,3,4,5-tetrahydrodipicolinate. L-Aspartate 4-semialdehyde + Pyruvate <=> (2S,4S)-4-Hydroxy-2,3,4,5-tetrahydrodipicolinate + H2O (R10147, EC 4.3.3.7). Catalysed by 4-hydroxy-tetrahydrodipicolinate synthase: dapA (PGTDC60_0327).
(4) (2S,4S)-4-Hydroxy-2,3,4,5-tetrahydrodipicolinate => 2,3,4,5-Tetrahydrodipicolinate. 2,3,4,5-Tetrahydrodipicolinate + NAD+ + H2O <=> (2S,4S)-4-Hydroxy-2,3,4,5-tetrahydrodipicolinate + NADH + H+ (R04198, EC 1.17.1.8). Catalysed by 4-hydroxy-tetrahydrodipicolinate reductase: dapB (PGTDC60_0275). Alternatively: 2,3,4,5-Tetrahydrodipicolinate + NADP+ + H2O <=> (2S,4S)-4-Hydroxy-2,3,4,5-tetrahydrodipicolinate + NADPH + H+ (R04199, EC 1.17.1.8). Catalysed by 4-hydroxy-tetrahydrodipicolinate reductase: dapB.
(5) 2,3,4,5-Tetrahydrodipicolinate => L-2-Amino-6-oxoheptanedioate. L-2-Amino-6-oxoheptanedioate <=> 2,3,4,5-Tetrahydrodipicolinate + H2O (R04336). Non-enzymatic.
(6) L-2-Amino-6-oxoheptanedioate <=> meso-2,6-Diaminoheptanedioate. meso-2,6-Diaminoheptanedioate + NADP+ + H2O <=> L-2-Amino-6-oxoheptanedioate + Ammonia + NADPH + H+ (R02755, EC 1.4.1.16). Catalysed by diaminopimelate dehydrogenase: PGTDC60_1925.
(7) meso-2,6-Diaminoheptanedioate => L-Lysine. meso-2,6-Diaminoheptanedioate <=> L-Lysine + CO2 (R00451, EC 4.1.1.20). Catalysed by diaminopimelate decarboxylase: lysA (PGTDC60_0051).

[Further reactions]
meso-2,6-Diaminoheptanedioate => UDP-N-acetylmuramoyl-L-alanyl-gamma-D-glutamyl-meso-2,6-diaminopimelate. ATP + UDP-N-acetylmuramoyl-L-alanyl-D-glutamate + meso-2,6-Diaminoheptanedioate <=> ADP + Orthophosphate + UDP-N-acetylmuramoyl-L-alanyl-gamma-D-glutamyl-meso-2,6-diaminopimelate (R02788, EC 6.3.2.13). Catalysed by UDP-N-acetylmuramoyl-L-alanyl-D-glutamate--2,6-diaminopimelate ligase: murE (PGTDC60_1700).
UDP-N-acetylmuramoyl-L-alanyl-gamma-D-glutamyl-meso-2,6-diaminopimelate => UDP-N-acetylmuramoyl-L-alanyl-D-glutamyl-6-carboxy-L-lysyl-D-alanyl-D-alanine. ATP + UDP-N-acetylmuramoyl-L-alanyl-gamma-D-glutamyl-meso-2,6-diaminopimelate + D-Alanyl-D-alanine <=> ADP + Orthophosphate + UDP-N-acetylmuramoyl-L-alanyl-D-glutamyl-6-carboxy-L-lysyl-D-alanyl-D-alanine (R04617, EC 6.3.2.10). Catalysed by Alr-MurF fusion protein: PGTDC60_1111; UDP-N-acetylmuramoyl-tripeptide--D-alanyl-D-alanine ligase: murF (PGTDC60_1102).

[Modules complete in this genome]
Lysine biosynthesis, DAP dehydrogenase pathway, aspartate => lysine (M00526)
